# beta-Alanine metabolism - Legionella antarctica
KEGG pathway lant00410
Organism: Legionella antarctica (Prokaryotes > Bacteria > other Gammaproteobacteria > Legionella)
Genes are placed on KEGG's reference pathway by orthology. The organism may not use every step.
Only part of this genome's gene assignments is listed here.
Class: Metabolism > Metabolism of other amino acids

## Reactions
- Propenoyl-CoA <=> 3-Hydroxypropionyl-CoA. 3-Hydroxypropionyl-CoA <=> Propenoyl-CoA + H2O (R03045, EC 4.2.1.17). Catalysed by 3-hydroxyacyl-CoA dehydrogenase / enoyl-CoA hydratase / 3-hydroxybutyryl-CoA epimerase: yfcX (TUM19329_18420).
- 3-Oxopropanoate => Acetyl-CoA. 3-Oxopropanoate + CoA + NAD+ <=> Acetyl-CoA + CO2 + NADH + H+ (R00705, EC 1.2.1.18, 1.2.1.27). Catalysed by malonate-semialdehyde dehydrogenase (acetylating) / methylmalonate-semialdehyde dehydrogenase: mmsA (TUM19329_02430).
- 3-Oxopropanoate => Acetyl-CoA. 3-Oxopropanoate + CoA + NADP+ <=> Acetyl-CoA + CO2 + NADPH + H+ (R00706, EC 1.2.1.18). Catalysed by malonate-semialdehyde dehydrogenase (acetylating) / methylmalonate-semialdehyde dehydrogenase: mmsA.
- beta-Alanine <=> 3-Oxopropanoate. beta-Alanine + 2-Oxoglutarate <=> 3-Oxopropanoate + L-Glutamate (R00908, EC 2.6.1.19). Catalysed by 4-aminobutyrate aminotransferase / (S)-3-amino-2-methylpropionate transaminase / 5-aminovalerate transaminase: gabT (TUM19329_16150).
- beta-Alanine => Pantothenate. ATP + (R)-Pantoate + beta-Alanine <=> AMP + Diphosphate + Pantothenate (R02473, EC 6.3.2.1). Catalysed by pantoate--beta-alanine ligase: panC (TUM19329_31260).
- L-Aspartate => beta-Alanine. L-Aspartate <=> beta-Alanine + CO2 (R00489, EC 4.1.1.11). Catalysed by aspartate 1-decarboxylase: panD (TUM19329_34600).
